Organism: Savagea serpentis. Proteins placed by automatic annotation (unreviewed entries).

Member: preQ1 synthase (EC 1.7.1.13). Genes: queF (IRY55_09830, A0A8J7G5A4)
  7-aminomethyl-7-carbaguanine + 2 NADP(+) = 7-cyano-7-carbaguanine + 2 NADPH + 3 H(+) [RHEA:13409]
Member: tRNA-guanosine(34) preQ1 transglycosylase (EC 2.4.2.29). Genes: tgt (IRY55_01935, A0A8J7KS20)
  7-aminomethyl-7-carbaguanine + guanosine(34) in tRNA = 7-aminomethyl-7-carbaguanosine(34) in tRNA + guanine [RHEA:24104]
Member: S-adenosylmethionine:tRNA ribosyltransferase-isomerase (EC 2.4.99.17). Genes: queA (IRY55_01930, A0A8J7GJS2)
  7-aminomethyl-7-carbaguanosine(34) in tRNA + S-adenosyl-L-methionine = epoxyqueuosine(34) in tRNA + adenine + L-methionine + 2 H(+) [RHEA:32155]
Member: epoxyqueuosine reductase (EC 1.17.99.6). Genes: queH (IRY55_11145, A0A8J7GKW8)
  epoxyqueuosine(34) in tRNA + AH2 = queuosine(34) in tRNA + A + H2O [RHEA:32159]

Pathway: tRNA-queuosine biosynthesis (trna modification) in Savagea serpentis.
